# Lpar6
Organism: Mus musculus (translated from human by orthology)
Modification: phosphorylation
Evidence: text mining, prediction, high-throughput screens or automatic expansion of pathway diagrams; not curated as such by hand; the effect may be indirect
Protein name: Lysophosphatidic acid receptor 6

Proteins and sites reported downstream:
1. Snca: Ser129 [Sparser; PMID 18728752]